Hopanoid biosynthesis in Pandoraea aquatica

Class: Secondary metabolite biosynthesis. Proteins placed by automatic annotation (unreviewed entries).

Other members. Genes: shc (PAQ31011_03913, A0A5E4XI70)
